Pathway: Aminobenzoate degradation - Roseateles sp. DAIF2
KEGG pathway kia00627
Organism: Roseateles sp. DAIF2 (Prokaryotes > Bacteria > Betaproteobacteria > Roseateles)
Genes are placed on KEGG's reference pathway by orthology. The organism may not use every step.
Class: Metabolism > Xenobiotics biodegradation and metabolism

[Reactions]
- Anthranilate => Anthraniloyl-CoA. ATP + Anthranilate + CoA <=> AMP + Diphosphate + Anthraniloyl-CoA (R00982, EC 6.2.1.32). Catalysed by 2-aminobenzoate-CoA ligase: G8A07_17965.
- Anthraniloyl-CoA => 2-Amino-5-oxocyclohex-1-enecarbonyl-CoA. Anthraniloyl-CoA + Oxygen + 2 NADH + 2 H+ <=> 2-Amino-5-oxocyclohex-1-enecarbonyl-CoA + H2O + 2 NAD+ (R03998, EC 1.14.13.40). Catalysed by anthraniloyl-CoA monooxygenase: G8A07_17990.
- Anthraniloyl-CoA => 2-Amino-5-oxocyclohex-1-enecarbonyl-CoA. Anthraniloyl-CoA + Oxygen + 2 NADPH + 2 H+ <=> 2-Amino-5-oxocyclohex-1-enecarbonyl-CoA + H2O + 2 NADP+ (R03999, EC 1.14.13.40). Catalysed by anthraniloyl-CoA monooxygenase: G8A07_17990.
- Phenol => 4-Hydroxybenzoate. 4-Hydroxybenzoate <=> Phenol + CO2 (R01238, EC 4.1.1.61). Catalysed by flavin prenyltransferase: G8A07_06260.
- Crotonoyl-CoA => (S)-3-Hydroxybutanoyl-CoA. (S)-3-Hydroxybutanoyl-CoA <=> Crotonoyl-CoA + H2O (R03026, EC 4.2.1.17). Catalysed by enoyl-CoA hydratase: G8A07_07025.
- Benzamide => Benzoate. Benzamide + H2O <=> Benzoate + Ammonia (R05590, EC 3.5.1.4). Catalysed by amidase: G8A07_11420.
- 3-Hydroxyaminophenol <=> Aminohydroquinone (R06988, EC 5.4.4.3). Catalysed by 3-(hydroxyamino)phenol mutase: glnA (G8A07_07980).
- 3-Hydroxyaminophenol <=> 4-Aminocatechol (R09284, EC 5.4.4.3). Catalysed by 3-(hydroxyamino)phenol mutase: glnA.
